Murein Biosynthesis in Fructobacillus fructosus KCTC 3544 DSM 20349
Subsystem of EMBL GEMs Fructobacillus fructosus KCTC 3544 DSM 20349, a genome-scale metabolic model of Fructobacillus fructosus KCTC 3544 DSM 20349. It holds 3 reactions and 3 genes.
The model file names no subsystems; reactions are grouped by the subsystem or pathway that their identifiers have in BiGG, VMH, KEGG or MetaCyc, so a group may be only a fragment of its pathway.

1. Murein D,D-carboxypeptidase (murein5p3p) (periplasm) (MDDCP5pp), EC 3.4.16.4
   H2O + Two linked disacharide pentapeptide and tripeptide murein units (uncrosslinked, middle of chain) → D-Alanine + Two linked disacharide tetrapeptide and tripeptide murein units (uncrosslinked, middle of chain)  (periplasm)
   Genes: WP_010690717.1 or WP_010691515.1

2. Murein polymerizing transglycosylase (MPTG)
   2 Undecaprenyl-diphospho-N-acetylmuramoyl-(N-acetylglucosamine)-L-ala-D-glu-meso-2,6-diaminopimeloyl-D-ala-D-ala [cytosol] → 2 H+ [cytosol] + 2 Undecaprenyl diphosphate [cytosol] + Two linked disacharide pentapeptide murein units (uncrosslinked, middle of chain) [periplasm]
   Genes: WP_010691558.1

3. Murein crosslinking transpeptidase 1B:(A2pm->A2pm) (periplasm) (MCTP1Bpp)
   Two linked disacharide pentapeptide murein units (uncrosslinked, middle of chain) → D-Alanyl-D-alanine + Two disacharide linked murein units, pentapeptide corsslinked tripeptide (A2pm->A2pm) (middle of chain)  (periplasm)

Genes: WP_010690717.1, WP_010691515.1, WP_010691558.1